A KEGG organism pathway
Organism: Xenorhabdus taiwanensis (Prokaryotes > Bacteria > Enterobacteria > Xenorhabdus)
Derived from the reference map by orthology, which does not show that the pathway is active here.
Only part of this genome's gene assignments is listed here.

Reactions
- L-Methionine => S-Adenosyl-L-methionine. Orthophosphate + Diphosphate + S-Adenosyl-L-methionine <=> ATP + L-Methionine + H2O (R00177, EC 2.5.1.6). Catalysed by S-adenosylmethionine synthetase: metK (TCT1_28920).

Name of this pathway: Biosynthesis of various plant secondary metabolites - Xenorhabdus taiwanensis
KEGG pathway xta00999
Class: Metabolism > Biosynthesis of other secondary metabolites
